IMP biosynthesis via de novo pathway in Phenylobacterium soli

Class: Purine metabolism. Proteins placed by automatic annotation (unreviewed entries).

Sub-pathway: IMP from 5-formamido-1-(5-phospho-D-ribosyl)imidazole-4-carboxamide
Step 1 of 1: IMP cyclohydrolase (EC 3.5.4.10); phosphoribosylaminoimidazolecarboxamide formyltransferase (EC 2.1.2.3). Genes: purH (DJ017_02985, A0A328AFB3)
  IMP + H2O = 5-formamido-1-(5-phospho-D-ribosyl)imidazole-4-carboxamide [RHEA:18445]
  (6R)-10-formyltetrahydrofolate + 5-amino-1-(5-phospho-beta-D-ribosyl)imidazole-4-carboxamide = 5-formamido-1-(5-phospho-D-ribosyl)imidazole-4-carboxamide + (6S)-5,6,7,8-tetrahydrofolate [RHEA:22192]

Sub-pathway: N(1)-(5-phospho-D-ribosyl)glycinamide from 5-phospho-alpha-D-ribose 1-diphosphate
Step 1 of 2: amidophosphoribosyltransferase (EC 2.4.2.14). Genes: purF (DJ017_11925, A0A328AKW0)
  5-phospho-beta-D-ribosylamine + L-glutamate + diphosphate = 5-phospho-alpha-D-ribose 1-diphosphate + L-glutamine + H2O [RHEA:14905]
Step 2 of 2: phosphoribosylamine--glycine ligase (EC 6.3.4.13). Genes: purD (DJ017_19105, A0A328AB34)
  5-phospho-beta-D-ribosylamine + glycine + ATP = N(1)-(5-phospho-beta-D-ribosyl)glycinamide + ADP + phosphate + H(+) [RHEA:17453]

Sub-pathway: N(2)-formyl-N(1)-(5-phospho-D-ribosyl)glycinamide from N(1)-(5-phospho-D-ribosyl)glycinamide (10-formyl THF route)
Step 1 of 1: phosphoribosylglycinamide formyltransferase 1 (EC 2.1.2.2). Genes: purN (DJ017_12705, A0A328ALH6)
  N(1)-(5-phospho-beta-D-ribosyl)glycinamide + (6R)-10-formyltetrahydrofolate = N(2)-formyl-N(1)-(5-phospho-beta-D-ribosyl)glycinamide + (6S)-5,6,7,8-tetrahydrofolate + H(+) [RHEA:15053]

Sub-pathway: N(2)-formyl-N(1)-(5-phospho-D-ribosyl)glycinamide from N(1)-(5-phospho-D-ribosyl)glycinamide (formate route)
Step 1 of 1: phosphoribosylglycinamide formyltransferase 2 (EC 6.3.1.21). Genes: purT (DJ017_04745, A0A328AGM6)
  N(1)-(5-phospho-beta-D-ribosyl)glycinamide + formate + ATP = N(2)-formyl-N(1)-(5-phospho-beta-D-ribosyl)glycinamide + ADP + phosphate + H(+) [RHEA:24829]

Sub-pathway: 5-amino-1-(5-phospho-D-ribosyl)imidazole from N(2)-formyl-N(1)-(5-phospho-D-ribosyl)glycinamide
Step 1 of 2: phosphoribosylformylglycinamidine synthase (EC 6.3.5.3). Genes: purS (DJ017_16650, A0A328AM50), purL (DJ017_16665, A0A328ANT8)
  N(2)-formyl-N(1)-(5-phospho-beta-D-ribosyl)glycinamide + L-glutamine + ATP + H2O = 2-formamido-N(1)-(5-O-phospho-beta-D-ribosyl)acetamidine + L-glutamate + ADP + phosphate + H(+) [RHEA:17129]
Step 1 of 2: phosphoribosylformylglycinamidine synthase (EC 6.3.5.3); glutaminase (EC 3.5.1.2). Genes: purQ (DJ017_16660, A0A328AR80)
  N(2)-formyl-N(1)-(5-phospho-beta-D-ribosyl)glycinamide + L-glutamine + ATP + H2O = 2-formamido-N(1)-(5-O-phospho-beta-D-ribosyl)acetamidine + L-glutamate + ADP + phosphate + H(+) [RHEA:17129]
  L-glutamine + H2O = L-glutamate + NH4(+) [RHEA:15889]
Step 2 of 2: phosphoribosylformylglycinamidine cyclo-ligase (EC 6.3.3.1). Genes: purM (DJ017_12180, A0A328AMW6)
  2-formamido-N(1)-(5-O-phospho-beta-D-ribosyl)acetamidine + ATP = 5-amino-1-(5-phospho-beta-D-ribosyl)imidazole + ADP + phosphate + H(+) [RHEA:23032]

Sub-pathway: 5-amino-1-(5-phospho-D-ribosyl)imidazole-4-carboxylate from 5-amino-1-(5-phospho-D-ribosyl)imidazole (N5-CAIR route)
Step 1 of 2: 5-(carboxyamino)imidazole ribonucleotide synthase (EC 6.3.4.18). Genes: purK (DJ017_04100, A0A328AI81)
  5-amino-1-(5-phospho-beta-D-ribosyl)imidazole + hydrogencarbonate + ATP = 5-carboxyamino-1-(5-phospho-D-ribosyl)imidazole + ADP + phosphate + 2 H(+) [RHEA:19317]
Step 2 of 2: 5-(carboxyamino)imidazole ribonucleotide mutase (EC 5.4.99.18). Genes: purE (DJ017_04095, A0A328AGY6)
  5-carboxyamino-1-(5-phospho-D-ribosyl)imidazole + H(+) = 5-amino-1-(5-phospho-D-ribosyl)imidazole-4-carboxylate [RHEA:13193]

Sub-pathway: 5-amino-1-(5-phospho-D-ribosyl)imidazole-4-carboxamide from 5-amino-1-(5-phospho-D-ribosyl)imidazole-4-carboxylate
Step 1 of 2: phosphoribosylaminoimidazolesuccinocarboxamide synthase (EC 6.3.2.6). Genes: purC (DJ017_16645, A0A328ANY0)
  5-amino-1-(5-phospho-D-ribosyl)imidazole-4-carboxylate + L-aspartate + ATP = (2S)-2-[5-amino-1-(5-phospho-beta-D-ribosyl)imidazole-4-carboxamido]succinate + ADP + phosphate + 2 H(+) [RHEA:22628]
Step 2 of 2: adenylosuccinate lyase (EC 4.3.2.2). Genes: DJ017_16615 (A0A328AQJ5)
  N(6)-(1,2-dicarboxyethyl)-AMP = fumarate + AMP [RHEA:16853]
  (2S)-2-[5-amino-1-(5-phospho-beta-D-ribosyl)imidazole-4-carboxamido]succinate = 5-amino-1-(5-phospho-beta-D-ribosyl)imidazole-4-carboxamide + fumarate [RHEA:23920]

Sub-pathway: formate from 10-formyl-5,6,7,8-tetrahydrofolate
Step 1 of 1: formyltetrahydrofolate deformylase (EC 3.5.1.10). Genes: purU (DJ017_12870, A0A328AK55)
  (6R)-10-formyltetrahydrofolate + H2O = (6S)-5,6,7,8-tetrahydrofolate + formate + H(+) [RHEA:19833]
